Biosynthesis of various siderophores - Streptomyces nojiriensis
KEGG pathway snf00975
Organism: Streptomyces nojiriensis (Prokaryotes > Bacteria > Actinomycetota > Streptomyces)
Genes are placed on KEGG's reference pathway by orthology. The organism may not use every step.
Only part of this genome's gene assignments is listed here.
Class: Metabolism > Biosynthesis of other secondary metabolites

Reactions
  Links L-Aspartate 4-semialdehyde and L-2,4-Diaminobutanoate. L-Glutamate + L-Aspartate 4-semialdehyde <=> 2-Oxoglutarate + L-2,4-Diaminobutanoate (R06977, EC 2.6.1.76). Catalysed by diaminobutyrate-2-oxoglutarate transaminase: dat_2 (JYK04_06202).
  Links L-2,4-Diaminobutanoate and 1,3-Diaminopropane. L-2,4-Diaminobutanoate <=> 1,3-Diaminopropane + CO2 (R07650, EC 4.1.1.86). Catalysed by L-2,4-diaminobutyrate decarboxylase: ddc_1 (JYK04_02654), ddc_3 (JYK04_03395).
  Cadaverine + FADH2 + Oxygen <=> N-Hydroxycadaverine + FAD + H2O (R13598, EC 1.14.13.-). Catalysed by putrescine/cadaverine/1,3-diaminopropane N-hydroxylase: iucD_1 (JYK04_02653), iucD_2 (JYK04_03396).
  N-Hydroxycadaverine + Succinyl-CoA <=> N1-Hydroxy-N1-succinylcadaverine + CoA (R13599, EC 2.3.1.-). Catalysed by hydroxycadaverine acyltransferase: iucB_1 (JYK04_03397).

Other genes on the map
  pvdA_1 (JYK04_00706): L-ornithine N(5)-monooxygenase [K10531; EC 1.14.13.195, 1.14.13.196]
  pvdA_2 (JYK04_00736): L-ornithine N(5)-monooxygenase [K10531; EC 1.14.13.195, 1.14.13.196]
  pvdA_3 (JYK04_04425): L-ornithine N(5)-monooxygenase [K10531; EC 1.14.13.195, 1.14.13.196]
